Quinolate metabolism in Bos mutus

Class: Secondary metabolite metabolism. Proteins placed by automatic annotation (unreviewed entries).

Member: aminocarboxymuconate-semialdehyde decarboxylase (EC 4.1.1.45). Genes: E5288_WYG000176 (A0A6B0QQX6)
  (2Z,4Z)-2-amino-3-carboxymuconate 6-semialdehyde + H(+) = 2-aminomuconate 6-semialdehyde + CO2 [RHEA:16557]
